# Serotonergic synapse - Rhinopithecus roxellana (golden snub-nosed monkey)
KEGG pathway rro04726
Organism: Rhinopithecus roxellana (golden snub-nosed monkey) (Eukaryotes > Animals > Mammals > Primates)
The steps and any description are KEGG's general ones. This genome's genes are matched to them by orthology.
Class: Organismal Systems > Nervous system

Serotonin (5-Hydroxytryptamine, 5-HT) is a monoamine neurotransmitter that plays important roles in physiological functions such as learning and memory, emotion, sleep, pain, motor function and endocrine secretion, as well as in pathological states including abnormal mood and cognition. Once released from presynaptic axonal terminals, 5-HT binds to receptors, which have been divided into 7 subfamilies on the basis of conserved structures and signaling mechanisms. These families include the ionotropic 5-HT3 receptors and G-protein-coupled 5-HT receptors, the 5-HT1 (Gi /Go -coupled), 5-HT2(Gq-coupled), 5-HT4/6/7 (Gs-coupled) and 5-HT5 receptors. Presynaptically localized 5-HT1B receptors are thought to be the autoreceptors that suppress excess 5-HT release. 5-HT's actions are terminated by transporter- mediated reuptake into neurons, leading to catabolism by monoamine oxidase.

[Interactions and regulation (reference wiring, genes placed by orthology)]
- Calcium cation activates 104656744 [TRPC1]/115899634 [TRPC1].
- Serotonin activates HTR2A/HTR2B/HTR2C.
- HTR2A/HTR2B/HTR2C activates GNAQ.
- GNAQ activates PLCB4 group (PLCB4, PLCB2, PLCB1, PLCB3).
- PLCB4 group activates D-myo-Inositol 1,4,5-trisphosphate.
- D-myo-Inositol 1,4,5-trisphosphate activates ITPR1/ITPR2/ITPR3.
- Serotonin activates HTR3E group (HTR3E, HTR3D, HTR3C, HTR3A, HTR3B, 104664659 [HTR3], 115895917 [HTR3]), HTR4/HTR6/HTR7, HTR1D group (HTR1D, HTR1B, HTR1A, HTR1F, HTR1E) and HTR5A.
- HTR2A/HTR2B/HTR2C activates CACNA1C group (CACNA1C, CACNA1D, CACNA1F, CACNA1S).
- GNAQ activates PLA2G4A group (PLA2G4A, PLA2G4F, PLA2G4B, PLA2G4E, PLA2G4D, PLA2G4C, 115897634 [PLA2G4]).
- HTR5A activates GNAI3 group (GNAI3, GNAI2, GNAI1, GNAO1, GNB1, GNB2, GNB3, GNB4, GNB5, GNG2, GNG3, GNG4, GNG5, GNG7, GNG8, GNG10, GNG11, GNG12, GNG13, GNGT1, GNGT2, 115898383 [GNG3], 104660849 [GNG5], 115900349 [GNG5]).
- GNAI3 group activates PLCB4 group and KCNJ3 group (KCNJ3, KCNJ6, KCNJ9, KCNJ5).
- GNAI3 group inhibits CACNA1A/CACNA1B and ADCY5.
- HTR1D group activates GNAI3 group.
- HTR4/HTR6/HTR7 activates GNAS/104663799 [GNAS].
- GNAS/104663799 [GNAS] activates ADCY5.
- Diacylglycerol activates PRKCA/PRKCB/PRKCG.
- Calcium cation activates PRKCA/PRKCB/PRKCG.
- PTGS1/PTGS2 indirectly inhibits ADCY5.
- PRKCA/PRKCB/PRKCG inhibits CASP3/104666783 [CASP3].
- Calcium cation indirectly activates HRAS/KRAS/NRAS and DUSP1.
- DUSP1 inhibits MAPK1/MAPK3 by dephosphorylation.
- MAPK1/MAPK3 activates PRKCA/PRKCB/PRKCG.
- HRAS/KRAS/NRAS activates ARAF/BRAF/RAF1.
- ARAF/BRAF/RAF1 activates MAP2K1.
- MAP2K1 activates MAPK1/MAPK3 by phosphorylation.
- RAPGEF3 activates 3',5'-Cyclic AMP.
- 3',5'-Cyclic AMP activates PRKACG/PRKACB/104661051 [PKA].

[Genes]
- GNB1 (104653553): guanine nucleotide-binding protein G(I)/G(S)/G(T) subunit beta-1 [K04536]
- MAOA (104653770): amine oxidase [flavin-containing] A isoform X1 [K00274; EC 1.4.3.4]
- MAOB (104653771): amine oxidase [flavin-containing] B [K00274; EC 1.4.3.4]
- KCNJ5 (104653970): G protein-activated inward rectifier potassium channel 4 [K04999]
- HRAS (104654600): GTPase HRas isoform X1 [K02833]
- RAPGEF3 (104654834): rap guanine nucleotide exchange factor 3 [K08014]
- GABRB3 (104655707): gamma-aminobutyric acid receptor subunit beta-3 isoform X4 [K05181]
- PLCB4 (104655777): 1-phosphatidylinositol 4,5-bisphosphate phosphodiesterase beta-4 isoform X1 [K05858; EC 3.1.4.11]
- PTGS1 (104655861): prostaglandin G/H synthase 1 isoform X2 [K00509; EC 1.14.99.1]
- GNAI3 (104655987): guanine nucleotide-binding protein G(i) subunit alpha [K04630]
- 104656744: short transient receptor potential channel 1 isoform X1 [K04964]
- GNG12 (104657305): guanine nucleotide-binding protein G(I)/G(S)/G(O) subunit gamma-12 [K04347]
- DDC (104657651): aromatic-L-amino-acid decarboxylase isoform X1 [K01593; EC 4.1.1.28, 4.1.1.105]
- HTR2A (104658160): 5-hydroxytryptamine receptor 2A isoform X1 [K04157]
- ITPR3 (104658948): inositol 1,4,5-trisphosphate receptor type 3 [K04960]
- CACNA1C (104659017): voltage-dependent L-type calcium channel subunit alpha-1C isoform X1 [K04850]
- PLCB2 (104659669): 1-phosphatidylinositol 4,5-bisphosphate phosphodiesterase beta-2 isoform X1 [K05858; EC 3.1.4.11]
- BRAF (104659700): serine/threonine-protein kinase B-raf isoform X2 [K04365; EC 2.7.11.1]
- GNGT2 (104659743): guanine nucleotide-binding protein G(I)/G(S)/G(O) subunit gamma-T2 [K04549]
- KCNJ9 (104660408): G protein-activated inward rectifier potassium channel 3 [K05002]
- 104660849: guanine nucleotide-binding protein G(I)/G(S)/G(O) subunit gamma-5 [K04542]
- GNG10 (104660869): guanine nucleotide-binding protein G(I)/G(S)/G(O) subunit gamma-10 [K04545]
- GNB5 (104660908): guanine nucleotide-binding protein subunit beta-5 [K04539]
- 104661051: LOW QUALITY PROTEIN: cAMP-dependent protein kinase catalytic subunit alpha [K04345; EC 2.7.11.11]
- CACNA1A (104661142): voltage-dependent P/Q-type calcium channel subunit alpha-1A isoform X1 [K04344]
- HTR2B (104661391): 5-hydroxytryptamine receptor 2B isoform X1 [K04157]
- ALOX15B (104661676): arachidonate 15-lipoxygenase B [K08022; EC 1.13.11.33, 1.13.11.-]
- ALOX12B (104661677): arachidonate 12-lipoxygenase, 12R-type isoform X1 [K08021; EC 1.13.11.-]
- CACNA1F (104661816): voltage-dependent L-type calcium channel subunit alpha-1F isoform X5 [K04853]
- CACNA1S (104661868): LOW QUALITY PROTEIN: voltage-dependent L-type calcium channel subunit alpha-1S [K04857]
- PRKACG (104662061): cAMP-dependent protein kinase catalytic subunit gamma isoform X1 [K04345; EC 2.7.11.11]
- 104662102: cytochrome P450 4X1 isoform X1 [K07428; EC 1.14.14.1]
- MAP2K1 (104662575): dual specificity mitogen-activated protein kinase kinase 1 [K04368; EC 2.7.12.2]
- HTR1D (104663235): 5-hydroxytryptamine receptor 1D [K04153]
- GNAQ (104663314): guanine nucleotide-binding protein G(q) subunit alpha [K04634]
- GNAS (104663797): guanine nucleotide-binding protein G(s) subunit alpha isoforms XLas isoform X1 [K04632]
- 104663799: neuroendocrine secretory protein 55 [K04632]
- GNAO1 (104664017): guanine nucleotide-binding protein G(o) subunit alpha isoform X1 [K04534]
- ITPR1 (104664252): inositol 1,4,5-trisphosphate receptor type 1 isoform X1 [K04958]
- PLA2G4A (104664371): cytosolic phospholipase A2 isoform X1 [K16342; EC 3.1.1.4]
- PTGS2 (104664377): prostaglandin G/H synthase 2 [K11987; EC 1.14.99.1]
- ARAF (104664593): serine/threonine-protein kinase A-Raf [K08845; EC 2.7.11.1]
- HTR3E (104664637): LOW QUALITY PROTEIN: 5-hydroxytryptamine receptor 3E [K04819]
- HTR3D (104664638): 5-hydroxytryptamine receptor 3D isoform X1 [K04819]
- 104664659: LOW QUALITY PROTEIN: 5-hydroxytryptamine receptor 3C-like [K04819]
- HTR3C (104664661): LOW QUALITY PROTEIN: 5-hydroxytryptamine receptor 3C [K04819]
- 104664669: cytochrome P450 2C3-like [K07413; EC 1.14.14.1]
- 104664684: LOW QUALITY PROTEIN: cytochrome P450 2C31-like [K07413; EC 1.14.14.1]
- HTR1B (104664927): 5-hydroxytryptamine receptor 1B [K04153]
- PLA2G4F (104665267): cytosolic phospholipase A2 zeta [K16342; EC 3.1.1.4]
- 104665355: LOW QUALITY PROTEIN: cytochrome P450 2C9-like [K17719; EC 1.14.14.51, 1.14.14.52, 1.14.14.53, 1.14.14.-]
- 104665592: cytochrome P450 2C20 [K17718; EC 1.14.14.1]
- PRKCB (104665907): protein kinase C beta type isoform X1 [K19662; EC 2.7.11.13]
- SLC6A4 (104665983): sodium-dependent serotonin transporter isoform X1 [K05037]
- 104666123: cytochrome P450 2C9 isoform X1 [K17719; EC 1.14.14.51, 1.14.14.52, 1.14.14.53, 1.14.14.-]
- HTR5A (104666141): 5-hydroxytryptamine receptor 5A [K04161]
- HTR1A (104666170): 5-hydroxytryptamine receptor 1A [K04153]
- 104666783: caspase-3-like [K02187; EC 3.4.22.56]
- PLA2G4B (104666910): cytosolic phospholipase A2 beta [K16342; EC 3.1.1.4]
- PLA2G4E (104666913): cytosolic phospholipase A2 epsilon isoform X1 [K16342; EC 3.1.1.4]
- PLA2G4D (104666914): cytosolic phospholipase A2 delta [K16342; EC 3.1.1.4]
- GNAI2 (104667102): guanine nucleotide-binding protein G(i) subunit alpha-2 isoform X1 [K04630]
- TPH1 (104667637): tryptophan 5-hydroxylase 1 [K00502; EC 1.14.16.4]
- 104668045: cytochrome P450 2J2 [K07418; EC 1.14.14.1, 1.14.14.73, 1.14.14.74, 1.14.14.75]
- TPH2 (104668095): tryptophan 5-hydroxylase 2 [K00502; EC 1.14.16.4]
- ADCY5 (104668142): adenylate cyclase type 5 [K08045; EC 4.6.1.1]
- PLCB1 (104668296): 1-phosphatidylinositol 4,5-bisphosphate phosphodiesterase beta-1 isoform X1 [K05858; EC 3.1.4.11]
- NRAS (104669078): GTPase NRas [K07828]
- HTR3A (104669405): 5-hydroxytryptamine receptor 3A isoform X1 [K04819]
- HTR3B (104669407): 5-hydroxytryptamine receptor 3B isoform X1 [K04819]
- CACNA1B (104669605): voltage-dependent N-type calcium channel subunit alpha-1B isoform X1 [K04849]
- KRAS (104670041): GTPase KRas isoform X1 [K07827]
- 104670080: cytochrome P450 2D17 isoform X2 [K17712; EC 1.14.14.1]
- 104670106: potassium voltage-gated channel subfamily D member 2 [K04892]
- DUSP1 (104670131): dual specificity protein phosphatase 1 [K21278; EC 3.1.3.16, 3.1.3.48]
- 104670158: LOW QUALITY PROTEIN: cytochrome P450 2D17-like [K17712; EC 1.14.14.1]
- GNB4 (104670580): guanine nucleotide-binding protein subunit beta-4 [K04538]
- HTR1F (104670760): 5-hydroxytryptamine receptor 1F [K04153]
- GNG7 (104671381): guanine nucleotide-binding protein G(I)/G(S)/G(O) subunit gamma-7 [K04543]
- KCNN2 (104672367): small conductance calcium-activated potassium channel protein 2 isoform X1 [K04943]
- CACNA1D (104672388): voltage-dependent L-type calcium channel subunit alpha-1D isoform X1 [K04851]
- SLC18A1 (104672557): chromaffin granule amine transporter isoform X1 [K08155]
- GNG2 (104672906): guanine nucleotide-binding protein G(I)/G(S)/G(O) subunit gamma-2 isoform X1 [K07826]
- PLCB3 (104673127): 1-phosphatidylinositol 4,5-bisphosphate phosphodiesterase beta-3 [K05858; EC 3.1.4.11]
- RAF1 (104673299): RAF proto-oncogene serine/threonine-protein kinase isoform X2 [K04366; EC 2.7.11.1]
- GNAI1 (104673307): guanine nucleotide-binding protein G(i) subunit alpha-1 [K04630]
- ALOX12 (104673348): arachidonate 12-lipoxygenase, 12S-type isoform X1 [K00458; EC 1.13.11.31]
- 104673354: arachidonate 12-lipoxygenase, epidermal-type-like [K00458, K00460; EC 1.13.11.31, 1.13.11.33]
- PLA2G4C (104673480): cytosolic phospholipase A2 gamma [K16342; EC 3.1.1.4]
- GNB2 (104673624): guanine nucleotide-binding protein G(I)/G(S)/G(T) subunit beta-2 [K04537]
- CASP3 (104673791): caspase-3 [K02187; EC 3.4.22.56]
- HTR2C (104675082): 5-hydroxytryptamine receptor 2C isoform X1 [K04157]
- ITPR2 (104675331): inositol 1,4,5-trisphosphate receptor type 2 [K04959]
- PRKCA (104675428): protein kinase C alpha type isoform X1 [K02677; EC 2.7.11.13]
- HTR7 (104675805): 5-hydroxytryptamine receptor 7 isoform X1 [K04163]
- PRKCG (104676027): protein kinase C gamma type isoform X1 [K19663; EC 2.7.11.13]
- MAPK1 (104676897): mitogen-activated protein kinase 1 [K04371; EC 2.7.11.24]
- ALOX15 (104677212): arachidonate 15-lipoxygenase [K00460; EC 1.13.11.33]
- PRKACB (104677489): cAMP-dependent protein kinase catalytic subunit beta isoform X1 [K04345; EC 2.7.11.11]
- GNG5 (104677497): guanine nucleotide-binding protein G(I)/G(S)/G(O) subunit gamma-5 [K04542]
- ALOX5 (104678173): arachidonate 5-lipoxygenase isoform X1 [K00461; EC 1.13.11.34]
- APP (104678203): amyloid-beta precursor protein isoform X1 [K04520]
- KCNJ6 (104678253): G protein-activated inward rectifier potassium channel 2 [K05000]
- GNG4 (104679173): guanine nucleotide-binding protein G(I)/G(S)/G(O) subunit gamma-4 [K04541]
- GNG3 (104679339): guanine nucleotide-binding protein G(I)/G(S)/G(O) subunit gamma-3 [K04540]
- HTR6 (104679824): 5-hydroxytryptamine receptor 6 [K04162]
- 104680073: gamma-aminobutyric acid receptor subunit beta-1 [K05181]
- GNB3 (104680094): guanine nucleotide-binding protein G(I)/G(S)/G(T) subunit beta-3 [K07825]
- HTR4 (104680758): 5-hydroxytryptamine receptor 4 [K04160]
- MAPK3 (104681150): LOW QUALITY PROTEIN: mitogen-activated protein kinase 3 [K04371; EC 2.7.11.24]
- KCNJ3 (104681457): G protein-activated inward rectifier potassium channel 1 isoform X1 [K04997]
- HTR1E (104681604): 5-hydroxytryptamine receptor 1E [K04153]
- SLC18A2 (104682306): synaptic vesicular amine transporter [K08155]
- GABRB2 (104682315): gamma-aminobutyric acid receptor subunit beta-2 isoform X1 [K05181]
- GNG11 (104682787): guanine nucleotide-binding protein G(I)/G(S)/G(O) subunit gamma-11 [K04546]
- GNGT1 (104682791): guanine nucleotide-binding protein G(T) subunit gamma-T1 [K04548]
- GNG8 (115892187): guanine nucleotide-binding protein G(I)/G(S)/G(O) subunit gamma-8 isoform X1 [K04544]
- GNG13 (115895307): guanine nucleotide-binding protein G(I)/G(S)/G(O) subunit gamma-13 [K04547]
- 115895917: LOW QUALITY PROTEIN: 5-hydroxytryptamine receptor 3B-like [K04819]
- 115897634: cytosolic phospholipase A2 zeta-like [K16342; EC 3.1.1.4]
- 115898383: guanine nucleotide-binding protein G(I)/G(S)/G(O) subunit gamma-3 [K04540]
- 115899634: short transient receptor potential channel 1-like [K04964]
- 115900349: guanine nucleotide-binding protein G(I)/G(S)/G(O) subunit gamma-5 [K04542]

[Compounds on the reference map, across all species]
Calcium cation; L-Tryptophan; Diacylglycerol; Arachidonate; Potassium cation; Prostaglandin H2; 3',5'-Cyclic AMP; Prostaglandin E2; Prostaglandin F2alpha; 5-Hydroxy-L-tryptophan; Prostaglandin D2; Serotonin; Leukotriene A4; D-myo-Inositol 1,4,5-trisphosphate; Sodium cation; Leukotriene B4; Leukotriene C4; Thromboxane A2; 8(R)-HPETE; 5(S)-HPETE; 5-Hydroxyindoleacetate; Prostaglandin A2; Prostaglandin B2; Prostaglandin C2; Prostaglandin G2; Prostaglandin J2; Thromboxane B2; 11-Dehydro-thromboxane B2; 12(S)-HPETE; 15(S)-HPETE; 5,6-EET; 8,9-EET; 11,12-EET; 14,15-EET; 5,6-DHET; 8,9-DHET; 11,12-DHET; 14,15-DHET; 12(R)-HPETE; 11(R)-HPETE; 9(S)-HPETE; 8(S)-HPETE

[Related pathways]
- Tryptophan metabolism; Arachidonic acid metabolism; Calcium signaling pathway; Synaptic vesicle cycle; Bile secretion
